A KEGG organism pathway
Organism: Candidatus Liberibacter africanus (Prokaryotes > Bacteria > Alphaproteobacteria > Liberibacter)
Projected from a reference pathway through KEGG orthologs, so not all of it need apply to this organism.

Interactions and regulation (reference wiring, genes placed by orthology):
* G293_02750 [divK] activates G293_00350 [pleC]/G293_01835 [pleC].
* G293_02750 [divK] indirectly inhibits G293_02890 [cckA].
* G293_02890 [cckA] activates G293_03985 [chpT] by phosphorylation.
* G293_03985 [chpT] inhibits G293_01230 [cpdR] by phosphorylation.
* G293_03985 [chpT] activates G293_03995 [ctrA] by phosphorylation.

Genes:
* G293_01865: putative phosphate-binding periplasmic protein [K02040]
* G293_01830: serine protease DO-like protease [K04771; EC 3.4.21.107]
* G293_03720: flagellin domain-containing protein [K02406]
* G293_01770: flagellar motor protein MotA [K02556]
* dnaA (G293_03260): chromosomal replication initiation protein [K02313]
* G293_01975: hypothetical protein [K02651]
* G293_01980: hypothetical protein [K02651]
* G293_01985: hypothetical protein [K02651]
* G293_01990: hypothetical protein [K02651]
* G293_01995: hypothetical protein [K02651]
* G293_01965: pilus assembly protein [K02279]
* G293_01960: putative pilus assembly protein [K02280]
* G293_01950: response regulator receiver protein [K02282]
* G293_01945: component of type IV pilus [K02283; EC 7.4.2.8]
* G293_01940: pilus assembly protein [K12510]
* G293_01935: pilus component protein [K12511]
* G293_00310: glutamine synthetase protein [K01915; EC 6.3.1.2]
* G293_03830: putative glutamine synthetase [K01915; EC 6.3.1.2]
* G293_01545: C4-dicarboxylate transporter DctA [K11103]
* G293_03990: putative two-component response regulator protein [K03413]
* G293_00350: two-component sensor histidine kinase protein [K07716; EC 2.7.13.3]
* G293_01835: putative two-component sensor histidine kinase transcriptional regulatory protein [K07716; EC 2.7.13.3]
* G293_02750: two component response regulator [K11443]
* G293_02890: two-component sensor histidine kinase/response regulator hybrid protein [K13587; EC 2.7.13.3]
* G293_03985: hypothetical protein [K13588]
* G293_03995: two component response regulator [K13584]
* G293_01230: response regulator receiver protein [K13589]
* G293_00330: glutaminase [K01425; EC 3.5.1.2]

Name of this pathway: Two-component system - Candidatus Liberibacter africanus
KEGG pathway lau02020
Class: Environmental Information Processing > Signal transduction

Two-component signal transduction systems enable bacteria to sense, respond, and adapt to changes in their environment or in their intracellular state. Each two-component system consists of a sensor protein-histidine kinase (HK) and a response regulator (RR). In the prototypical two-component pathway, the sensor HK phosphorylates its own conserved His residue in response to a signal(s) in the environment. Subsequently, the phosphoryl group of HK is transferred onto a specific Asp residue on the RR. The activated RR can then effect changes in cellular physiology, often by regulating gene expression. Two-component pathways thus often enable cells to sense and respond to stimuli by inducing changes in transcription.
